Clusters of the STRING functional association network
Organism: Selaginella moellendorffii

Carbonic anhydrase, alpha-class, conserved site, and Eukaryotic-type carbonic anhydrase: D8RJ34_SELML, D8RK96_SELML, D8S0N8_SELML, D8S6B9_SELML, D8SY70_SELML, D8T703_SELML
Negative regulation of cell growth, and Nonaspanin (TM9SF): D8RRN4_SELML, D8S0W2_SELML, D8SBI9_SELML, D8T199_SELML, RPD1L8-2
Sodium Bile acid symporter family, and Gdt1 family: D8QNY5_SELML, D8QP00_SELML, D8R5V0_SELML, D8R7N4_SELML, D8RPX2_SELML, D8RT42_SELML, D8SG22_SELML, D8SIW3_SELML, D8SJ19_SELML, D8SJ34_SELML, D8SX50_SELML, D8T6T5_SELML
Gdt1 family, and Probable O-methyltransferase UstE-like: D8QP00_SELML, D8RT42_SELML, D8SJ19_SELML, D8SJ34_SELML, D8SX50_SELML, D8T6T5_SELML
Sodium Bile acid symporter family: D8QNY5_SELML, D8R5V0_SELML, D8R7N4_SELML, D8RPX2_SELML, D8SG22_SELML
Mixed, incl. Zinc finger, SIAH-type, and Siah interacting protein, N-terminal: D8QNL2_SELML, SmCNGC3_1, D8QSN5_SELML, D8QSV8_SELML, D8QSW1_SELML, D8QVX9_SELML, GT43A1-1, D8QZZ5_SELML, D8R233_SELML, D8RDT6_SELML, D8RIH6_SELML, SINAT5A-1, SINAT5B-1, D8RTD3_SELML, D8S2X2_SELML, GT43A1-2, RR6-1, SINAT5B-2, D8SQS8_SELML, D8SSN0_SELML, D8SZC5_SELML, D8TBZ9_SELML, GT47C5-1
Mixed, incl. Zinc finger, SIAH-type, and Siah interacting protein, N-terminal: SmCNGC3_1, D8QSN5_SELML, D8QSV8_SELML, D8QSW1_SELML, D8QVX9_SELML, D8QZZ5_SELML, D8R233_SELML, D8RIH6_SELML, SINAT5A-1, SINAT5B-1, D8RTD3_SELML, GT43A1-2, RR6-1, SINAT5B-2, D8SQS8_SELML, D8SSN0_SELML, D8SZC5_SELML, D8TBZ9_SELML
Zinc finger, SIAH-type, and Siah interacting protein, N-terminal: SmCNGC3_1, D8QSN5_SELML, D8QSV8_SELML, D8QSW1_SELML, D8QZZ5_SELML, D8R233_SELML, SINAT5A-1, SINAT5B-1, GT43A1-2, SINAT5B-2, D8TBZ9_SELML
Siah interacting protein, N-terminal, and E3 ubiquitin-protein ligase SINA-like, plant: D8QSN5_SELML, D8QSV8_SELML, D8QSW1_SELML, D8QZZ5_SELML, D8R233_SELML, D8TBZ9_SELML
Zinc finger, SIAH-type, and Glycosyltransferase family 43: SmCNGC3_1, SINAT5A-1, SINAT5B-1, GT43A1-2, SINAT5B-2
Rer1 family, and Golgi pH regulator, conserved domain: D8QVX9_SELML, D8RIH6_SELML, RR6-1, D8SSN0_SELML, D8SZC5_SELML
Mixed, incl. Sialic acid transport, and Glycosyltransferase family 43: D8QNL2_SELML, GT43A1-1, D8RDT6_SELML, D8S2X2_SELML, GT47C5-1
Lipid transport, and Mitochondrial biogenesis AIM24: NTMC2T1_1, D8QYL2_SELML, GT31C4-1, D8R929_SELML, NTMC2T1_2, NTMC2T6.1_2, NTMC2T2.3_1, NTMC2T2.3_2, NTMC2T6.2_1, NTMC2T6.2_2, NTMC2T6.1_1, NTMC2T6
Mitochondrial biogenesis AIM24, and Lipid transport: D8QYL2_SELML, D8R929_SELML, NTMC2T6.1_2, NTMC2T6.2_1, NTMC2T6.1_1
Synaptotagmin-like mitochondrial-lipid-binding domain, and Protein of unknown function DUF604: NTMC2T1_1, GT31C4-1, NTMC2T2.3_1, NTMC2T2.3_2, NTMC2T6.2_2
Mixed, incl. C-terminal to LisH motif., and Yippee domain: D8QN52_SELML, D8QNK6_SELML, D8QQ53_SELML, D8QQX6_SELML, D8QRP9_SELML, D8QSL2_SELML, RAF9-1, D8QWZ0_SELML, D8QXT5_SELML, D8QYD4_SELML, D8R4A9_SELML, D8R4R8_SELML, D8R6B9_SELML, D8R8S6_SELML, D8RB43_SELML, D8RBM9_SELML, D8RBN9_SELML, D8RDC6_SELML, D8RDE6_SELML, D8RDI8_SELML, D8RDT2_SELML, D8REG3_SELML, D8RF61_SELML, D8RG89_SELML, D8RHH9_SELML, D8RHJ8_SELML, D8RHS5_SELML, D8RJY4_SELML, D8RKF0_SELML, D8RKS2_SELML, D8RMG6_SELML, D8RQ41_SELML, D8RRS9_SELML, D8RSA9_SELML, D8RSD1_SELML, D8RUK3_SELML, D8RXY9_SELML, D8RXZ9_SELML, D8RZI4_SELML, D8S4N4_SELML, D8S4Y6_SELML, D8S715_SELML, D8SB01_SELML, D8SDB4_SELML, D8SFP9_SELML, D8SHE6_SELML, D8SLK0_SELML, D8SML3_SELML, D8SN01_SELML, D8SPN6_SELML, D8SQ65_SELML, D8SSQ0_SELML, D8SYT8_SELML, D8SZA3_SELML, D8T0P1_SELML, D8T5N4_SELML, D8T7I8_SELML, D8T9E3_SELML
Mixed, incl. C-terminal to LisH motif., and Yippee domain: D8QN52_SELML, D8QNK6_SELML, D8QQ53_SELML, D8QRP9_SELML, D8QSL2_SELML, RAF9-1, D8QWZ0_SELML, D8QYD4_SELML, D8R4R8_SELML, D8R6B9_SELML, D8R8S6_SELML, D8RB43_SELML, D8RBN9_SELML, D8RDC6_SELML, D8RDE6_SELML, D8RDI8_SELML, D8RDT2_SELML, D8REG3_SELML, D8RG89_SELML, D8RHH9_SELML, D8RHJ8_SELML, D8RJY4_SELML, D8RKS2_SELML, D8RMG6_SELML, D8RQ41_SELML, D8RRS9_SELML, D8RSA9_SELML, D8RSD1_SELML, D8RXY9_SELML, D8RZI4_SELML, D8S4N4_SELML, D8S715_SELML, D8SFP9_SELML, D8SHE6_SELML, D8SLK0_SELML, D8SN01_SELML, D8SPN6_SELML, D8SQ65_SELML, D8SSQ0_SELML, D8SYT8_SELML, D8SZA3_SELML, D8T0P1_SELML, D8T5N4_SELML, D8T7I8_SELML, D8T9E3_SELML
CTLH/CRA C-terminal to LisH motif domain, and Yippee domain: D8QNK6_SELML, D8QSL2_SELML, D8QYD4_SELML, D8R6B9_SELML, D8RB43_SELML, D8RDE6_SELML, D8RDI8_SELML, D8RDT2_SELML, D8RG89_SELML, D8RHH9_SELML, D8RHJ8_SELML, D8RKS2_SELML, D8RMG6_SELML, D8RRS9_SELML, D8RSA9_SELML, D8S4N4_SELML, D8SFP9_SELML, D8SHE6_SELML, D8SLK0_SELML, D8SPN6_SELML, D8T5N4_SELML, D8T7I8_SELML, D8T9E3_SELML
CTLH/CRA C-terminal to LisH motif domain, and Armadillo-type fold containing protein ARMC8/Vid28: D8QNK6_SELML, D8QSL2_SELML, D8QYD4_SELML, D8R6B9_SELML, D8RB43_SELML, D8RDI8_SELML, D8RG89_SELML, D8RHH9_SELML, D8RKS2_SELML, D8RMG6_SELML, D8S4N4_SELML, D8SFP9_SELML, D8SHE6_SELML, D8SLK0_SELML, D8SPN6_SELML, D8T5N4_SELML, D8T7I8_SELML, D8T9E3_SELML
CTLH/CRA C-terminal to LisH motif domain, and Armadillo-type fold containing protein ARMC8/Vid28: D8QSL2_SELML, D8QYD4_SELML, D8R6B9_SELML, D8RB43_SELML, D8RDI8_SELML, D8RHH9_SELML, D8S4N4_SELML, D8SFP9_SELML, D8SHE6_SELML, D8SPN6_SELML, D8T5N4_SELML, D8T7I8_SELML, D8T9E3_SELML
CTLH/CRA C-terminal to LisH motif domain, and Armadillo-type fold containing protein ARMC8/Vid28: D8QSL2_SELML, D8QYD4_SELML, D8R6B9_SELML, D8RB43_SELML, D8SHE6_SELML, D8SPN6_SELML, D8T9E3_SELML
CRA domain, and Armadillo-type fold containing protein ARMC8/Vid28: D8RDI8_SELML, D8RHH9_SELML, D8S4N4_SELML, D8SFP9_SELML, D8T5N4_SELML
Mixed, incl. Strictosidine synthase activity, and Ded1/Dbp1, DEAD-box helicase domain: D8QQR1_SELML, D8R1H7_SELML, D8R591_SELML, D8RBM1_SELML, D8RFQ0_SELML, D8RGG6_SELML, D8RQ72_SELML, D8RQ73_SELML, D8RVP9_SELML, D8RY09_SELML, D8RZF7_SELML, D8RZF8_SELML, D8S2F4_SELML, D8S3R5_SELML, D8S3Z1_SELML, D8S740_SELML, D8S7G1_SELML, D8S7M3_SELML, D8SHH5_SELML, D8SP44_SELML, D8SX80_SELML, D8SYW6_SELML, D8T497_SELML, D8T5S0_SELML, D8T6W1_SELML
Yip1 domain, and Zeta toxin: D8QQ53_SELML, D8QRP9_SELML, D8R4R8_SELML, D8R8S6_SELML, D8RBN9_SELML, D8RDC6_SELML, D8REG3_SELML, D8RJY4_SELML, D8RQ41_SELML, D8RXY9_SELML, D8RZI4_SELML, D8S715_SELML, D8SQ65_SELML, D8SSQ0_SELML, D8SYT8_SELML, D8SZA3_SELML, D8T0P1_SELML
Yip1 domain, and Yif1 family: D8QRP9_SELML, D8R4R8_SELML, D8RBN9_SELML, D8REG3_SELML, D8RJY4_SELML, D8RQ41_SELML, D8RZI4_SELML, D8S715_SELML, D8SQ65_SELML, D8SSQ0_SELML, D8SYT8_SELML, D8SZA3_SELML
Yif1 family, and Protein Yip1/4-like: D8R4R8_SELML, D8RBN9_SELML, D8RJY4_SELML, D8S715_SELML, D8SQ65_SELML, D8SYT8_SELML
Yip1 domain: D8QRP9_SELML, D8REG3_SELML, D8RZI4_SELML, D8SSQ0_SELML, D8SZA3_SELML
Mixed, incl. Strictosidine synthase activity, and Ded1/Dbp1, DEAD-box helicase domain: D8QQR1_SELML, D8R1H7_SELML, D8R591_SELML, D8RFQ0_SELML, D8RGG6_SELML, D8RQ72_SELML, D8RQ73_SELML, D8RVP9_SELML, D8RZF7_SELML, D8RZF8_SELML, D8S2F4_SELML, D8S3R5_SELML, D8S3Z1_SELML, D8S7M3_SELML, D8SHH5_SELML, D8SX80_SELML, D8SYW6_SELML, D8T5S0_SELML, D8T6W1_SELML
Mixed, incl. Ded1/Dbp1, DEAD-box helicase domain, and SMP-30/Gluconolactonase/LRE-like region: D8R1H7_SELML, D8RGG6_SELML, D8RQ72_SELML, D8RQ73_SELML, D8RZF8_SELML, D8S2F4_SELML, D8S3R5_SELML, D8S7M3_SELML, D8SHH5_SELML, D8SX80_SELML, D8SYW6_SELML, D8T5S0_SELML, D8T6W1_SELML
Mixed, incl. Centromere protein O, and Nucleoporin protein Ndc1-Nup: D8QQX6_SELML, D8QXT5_SELML, D8R4A9_SELML, D8RBM9_SELML, D8RF61_SELML, D8RHS5_SELML, D8RKF0_SELML, D8RUK3_SELML, D8RXZ9_SELML, D8S4Y6_SELML, D8SDB4_SELML
Mixed, incl. Centromere protein O, and Serine-threonine protein kinase 19: D8QQX6_SELML, D8R4A9_SELML, D8RBM9_SELML, D8RF61_SELML, D8RXZ9_SELML, D8S4Y6_SELML
Mixed, incl. Ded1/Dbp1, DEAD-box helicase domain, and Mitochondrial ribosome assembly: D8RQ73_SELML, D8RZF8_SELML, D8S2F4_SELML, D8S3R5_SELML, D8SYW6_SELML, D8T6W1_SELML
Mixed, incl. TB2/DP1, HVA22 family, and Reticulon: D8QMM4_SELML, D8QMW0_SELML, RHD3-1, D8QNE4_SELML, D8QQL6_SELML, D8QRK8_SELML, D8QRK9_SELML, D8QSB9_SELML, D8QTJ8_SELML, D8QYA5_SELML, D8QYA9_SELML, D8QYF2_SELML, D8R2P1_SELML, D8R2V6_SELML, D8R3H4_SELML, D8R5K3_SELML, D8R602_SELML, RHD3-2, D8R7C0_SELML, D8R7K0_SELML, D8R8B2_SELML, D8RCB0_SELML, D8REP1_SELML, D8RI83_SELML, D8RJA2_SELML, D8RK27_SELML, D8RQ47_SELML, D8RTZ3_SELML, D8RU23_SELML, D8RW57_SELML, D8RYM3_SELML, D8S5V3_SELML, D8S797_SELML, D8SB63_SELML, D8SCW7_SELML, D8SEP9_SELML, D8SGW3_SELML, D8SHN3_SELML, D8SI61_SELML, D8SLS1_SELML, D8SMW7_SELML, D8SNV6_SELML, CYP797C5, D8SSA4_SELML, D8ST94_SELML, D8T362_SELML, D8T786_SELML, D8TAX0_SELML, D8TBT5_SELML, D8TBW1_SELML, D8TC02_SELML
Mixed, incl. TB2/DP1, HVA22 family, and Endoplasmic reticulum organization: D8QMM4_SELML, RHD3-1, D8QNE4_SELML, D8QQL6_SELML, D8QRK8_SELML, D8QRK9_SELML, D8QSB9_SELML, D8QTJ8_SELML, D8QYA5_SELML, D8QYA9_SELML, D8QYF2_SELML, D8R2P1_SELML, D8R3H4_SELML, D8R602_SELML, RHD3-2, D8R7K0_SELML, D8R8B2_SELML, D8RCB0_SELML, D8REP1_SELML, D8RI83_SELML, D8RJA2_SELML, D8RTZ3_SELML, D8RU23_SELML, D8RW57_SELML, D8S5V3_SELML, D8S797_SELML, D8SB63_SELML, D8SCW7_SELML, D8SEP9_SELML, D8SGW3_SELML, D8SHN3_SELML, D8SI61_SELML, D8SLS1_SELML, D8SMW7_SELML, D8SNV6_SELML, CYP797C5, D8SSA4_SELML, D8ST94_SELML, D8T362_SELML, D8T786_SELML, D8TBT5_SELML, D8TBW1_SELML, D8TC02_SELML
Mixed, incl. TB2/DP1, HVA22 family, and Sterol transport protein NPC2-like: D8QMM4_SELML, RHD3-1, D8QNE4_SELML, D8QQL6_SELML, D8QRK8_SELML, D8QRK9_SELML, D8QSB9_SELML, D8QTJ8_SELML, D8QYA5_SELML, D8QYA9_SELML, D8QYF2_SELML, D8R2P1_SELML, D8R3H4_SELML, D8R602_SELML, RHD3-2, D8R7K0_SELML, D8R8B2_SELML, D8RCB0_SELML, D8REP1_SELML, D8RI83_SELML, D8RJA2_SELML, D8RTZ3_SELML, D8RU23_SELML, D8RW57_SELML, D8S797_SELML, D8SB63_SELML, D8SEP9_SELML, D8SGW3_SELML, D8SHN3_SELML, D8SI61_SELML, D8SLS1_SELML, D8SNV6_SELML, D8SSA4_SELML, D8T362_SELML, D8TBT5_SELML, D8TBW1_SELML, D8TC02_SELML
Mixed, incl. TB2/DP1, HVA22 family, and Endoplasmic reticulum organization: D8QMM4_SELML, RHD3-1, D8QQL6_SELML, D8QYA5_SELML, D8QYA9_SELML, D8QYF2_SELML, D8R2P1_SELML, D8R3H4_SELML, D8R602_SELML, RHD3-2, D8R7K0_SELML, D8R8B2_SELML, D8RCB0_SELML, D8REP1_SELML, D8RI83_SELML, D8RU23_SELML, D8RW57_SELML, D8S797_SELML, D8SB63_SELML, D8SEP9_SELML, D8SGW3_SELML, D8SHN3_SELML, D8SI61_SELML, D8SLS1_SELML, D8SNV6_SELML, D8T362_SELML, D8TBT5_SELML, D8TBW1_SELML, D8TC02_SELML
Mixed, incl. TB2/DP1, HVA22 family, and RHD3/Sey1: D8QMM4_SELML, RHD3-1, D8QQL6_SELML, D8QYA5_SELML, D8QYA9_SELML, D8R2P1_SELML, D8R3H4_SELML, D8R602_SELML, RHD3-2, D8R7K0_SELML, D8R8B2_SELML, D8RCB0_SELML, D8REP1_SELML, D8RI83_SELML, D8RW57_SELML, D8SB63_SELML, D8SEP9_SELML, D8SGW3_SELML, D8SI61_SELML, D8SNV6_SELML, D8T362_SELML, D8TBT5_SELML
Mixed, incl. TB2/DP1, HVA22 family, and RHD3/Sey1: D8QMM4_SELML, RHD3-1, D8QQL6_SELML, D8QYA5_SELML, D8R2P1_SELML, D8R3H4_SELML, RHD3-2, D8R7K0_SELML, D8R8B2_SELML, D8REP1_SELML, D8RI83_SELML, D8RW57_SELML, D8SB63_SELML, D8SEP9_SELML, D8SGW3_SELML, D8SNV6_SELML
Mixed, incl. RHD3/Sey1, and Lunapark family: D8QMM4_SELML, RHD3-1, D8QQL6_SELML, D8QYA5_SELML, D8R3H4_SELML, RHD3-2, D8R7K0_SELML, D8R8B2_SELML, D8REP1_SELML, D8RI83_SELML, D8SNV6_SELML
Mixed, incl. RHD3/Sey1, and Lunapark family: D8QMM4_SELML, RHD3-1, D8R3H4_SELML, RHD3-2, D8REP1_SELML, D8RI83_SELML
